Methylamine degradation in Nocardia tenerifensis

Class: One-carbon metabolism. Proteins placed by automatic annotation (unreviewed entries).

Other members. Genes: DFR70_1011098 (A0A318L0L9)
